EMBL GEMs Ruminobacter amylophilus DSM 1361: Pyruvate metabolism
Organism: Ruminobacter amylophilus DSM 1361
6 reactions and 6 genes.
The model file names no subsystems; reactions are grouped by the subsystem or pathway that their identifiers have in BiGG, VMH, KEGG or MetaCyc, so a group may be only a fragment of its pathway.

1. Acetate kinase (ACKr), EC 2.7.2.15
   Acetate + ATP ⇌ Acetyl phosphate + ADP  (cytosol)
   Genes: WP_093140823.1 or WP_093142281.1

2. Phosphotransacetylase (PTAr), EC 2.3.1.8
   Acetyl-CoA + Phosphate ⇌ Acetyl phosphate + CoA  (cytosol)
   Genes: WP_093143397.1

3. Acetyl-CoA synthetase (ACS), EC 6.2.1.1
   Acetate + ATP + CoA → Acetyl-CoA + AMP + Diphosphate  (cytosol)
   Genes: WP_093140267.1

4. Aldose reductase (acetol) (ALR3)
   Acetol + H+ + NADPH → (S)-Propane-1,2-diol + NADP+  (cytosol)

5. Pyruvate formate lyase (PFL), EC 2.3.1.54
   CoA + Pyruvate → Acetyl-CoA + Formate  (cytosol)
   Genes: WP_093141213.1 or (WP_093141213.1 and WP_093143402.1)

6. Pyruvate flavodoxin oxidoreductase (PFOR), EC 1.2.7.-, 1.2.7.1
   CoA + H+ + Pyruvate + Flavodoxin (oxidized) - obsolete → Acetyl-CoA + CO2 + Flavodoxin (reduced) - obsolete  (cytosol)

Genes: WP_093140823.1, WP_093142281.1, WP_093140267.1, WP_093141213.1, WP_093143402.1, WP_093143397.1